# Arginine and proline metabolism - Denitrobacterium detoxificans
KEGG pathway ddt00330
Organism: Denitrobacterium detoxificans (Prokaryotes > Bacteria > Actinomycetota > Denitrobacterium)
Projected from a reference pathway through KEGG orthologs, so not all of it need apply to this organism.
Class: Metabolism > Amino acid metabolism

Proline biosynthesis, glutamate => proline (module M00015, complete in this genome)
Step 1: L-Glutamate => L-Glutamyl 5-phosphate. ATP + L-Glutamate <=> ADP + L-Glutamyl 5-phosphate (R00239, EC 2.7.2.11). Catalysed by glutamate 5-kinase: AAY81_06575.
Step 2: L-Glutamyl 5-phosphate => L-Glutamate 5-semialdehyde. L-Glutamate 5-semialdehyde + Orthophosphate + NADP+ <=> L-Glutamyl 5-phosphate + NADPH + H+ (R03313, EC 1.2.1.41). Catalysed by glutamate-5-semialdehyde dehydrogenase: proA (AAY81_06570).
Step 3: L-Glutamate 5-semialdehyde <=> (S)-1-Pyrroline-5-carboxylate. L-Glutamate 5-semialdehyde <=> (S)-1-Pyrroline-5-carboxylate + H2O (R03314). Non-enzymatic.
Step 4: (S)-1-Pyrroline-5-carboxylate <=> L-Proline. L-Proline + NADP+ <=> (S)-1-Pyrroline-5-carboxylate + NADPH + H+ (R01251, EC 1.5.1.2). Catalysed by pyrroline-5-carboxylate reductase: AAY81_03760.

Further reactions
* (S)-1-Pyrroline-5-carboxylate <=> L-Proline. L-Proline + NAD+ <=> (S)-1-Pyrroline-5-carboxylate + NADH + H+ (R01248, EC 1.5.1.2). Catalysed by pyrroline-5-carboxylate reductase: AAY81_03760.
* Agmatine => N-Carbamoylputrescine. Agmatine + H2O <=> N-Carbamoylputrescine + Ammonia (R01416, EC 3.5.3.12). Catalysed by agmatine deiminase: AAY81_03020.
* L-1-Pyrroline-3-hydroxy-5-carboxylate => Hydroxyproline. Hydroxyproline + NAD+ <=> L-1-Pyrroline-3-hydroxy-5-carboxylate + NADH + H+ (R03291, EC 1.5.1.2). Catalysed by pyrroline-5-carboxylate reductase: AAY81_03760.
* L-1-Pyrroline-3-hydroxy-5-carboxylate => Hydroxyproline. Hydroxyproline + NADP+ <=> L-1-Pyrroline-3-hydroxy-5-carboxylate + NADPH + H+ (R03293, EC 1.5.1.2). Catalysed by pyrroline-5-carboxylate reductase: AAY81_03760.
* L-erythro-4-Hydroxyglutamate => (4R)-4-Hydroxy-2-oxoglutarate. L-erythro-4-Hydroxyglutamate + 2-Oxoglutarate <=> (4R)-4-Hydroxy-2-oxoglutarate + L-Glutamate (R05052, EC 2.6.1.1). Catalysed by aspartate aminotransferase: AAY81_01440.

Modules complete in this genome
* Proline biosynthesis, glutamate => proline (M00015)
